Organism: Brassica rapa
Source: MapMan bin assignment (PLAZA 5.0)

Synthase complex (42):
BraA01t00041Z, BraA01t00562Z, BraA01t01498Z, BraA02t04836Z, BraA02t05381Z, BraA02t06384Z, BraA02t07244Z, BraA02t08699Z, BraA02t09270Z, BraA03t09584Z, BraA03t09774Z, BraA03t11559Z, BraA03t11963Z, BraA03t12121Z, BraA03t14235Z, BraA03t14576Z, BraA03t15181Z, BraA04t17298Z, BraA04t18572Z, BraA05t19245Z, BraA05t21085Z, BraA05t22628Z, BraA06t24437Z, BraA06t26091Z, BraA06t26869Z,
BraA06t26995Z, BraA06t27621Z, BraA07t27814Z, BraA07t30445Z, BraA07t31913Z, BraA08t32355Z, BraA08t32608Z, BraA08t35050Z, BraA09t36061Z, BraA09t36533Z, BraA09t39356Z, BraA09t39799Z, BraA09t41167Z, BraA10t42937Z, BraA10t44924Z, BraSC36t46027Z, BraSC37t46129Z

Network assembly (24):
BraA08t34009Z, BraA01t01780Z, BraA09t36112Z, BraA01t03797Z, BraA03t10048Z, BraA02t05283Z, BraA10t42719Z, BraA08t35345Z, BraA03t13336Z, BraA03t13787Z, BraA01t03522Z, BraA10t44402Z, BraA03t13790Z, BraA02t08679Z, BraA08t35530Z, BraA06t23856Z, BraA09t40466Z, BraA01t02060Z, BraA01t04341Z, BraA05t23152Z, BraA09t36364Z, BraA06t26896Z, BraA02t09075Z, BraA04t18620Z

Modification (14):
BraA02t07453Z, BraA07t30735Z, BraA09t39646Z, BraA03t12112Z, BraA07t31275Z, BraA09t37081Z, BraA09t35829Z, BraA07t31331Z, BraA05t20988Z, BraA02t06784Z, BraA09t37119Z, BraA07t29173Z, BraA06t23616Z, BraA09t42195Z

MapMan bin: Cell wall organisation > cellulose
Identifier: 21.1
Parent bin: Cell wall organisation
Child terms with annotated genes: Cell wall organisation > cellulose > cellulose synthase complex (CSC) (42); Cell wall organisation > cellulose > cellulose-hemicellulose network assembly (24); Cell wall organisation > cellulose > cellulose modification (14)
